Gut microbiome atlas model msp_0684: Reactions with no subsystem (part 2 of 3)
Organism: unclassified Muribaculaceae (metagenomic species pangenome msp_0684)
531 reactions.

165. anteisopentadecanoyl-phosphatidate cytidylyltransferase, EC 2.7.7.41
   CTP + 1,2-dianteisopentadecanoyl-sn-glycerol 3-phosphate <=> PPi + CDP-1,2-dianteisopentadecanoylglycerol  (cytosol)

166. anteisopentadecanoyl-CDPdiacylglycerol-serine O-phosphatidyltransferase, EC 2.7.8.8
   L-Serine + CDP-1,2-dianteisopentadecanoylglycerol => CMP + H+ + Dianteisopentadecanoylphosphatidylserine  (cytosol)

167. anteisopentadecanoyl-CDPdiacylglycerol:sn-glycerol-3-phosphate 3-phosphatidyltransferase, EC 2.7.8.5
   Glycerol-3-phosphate + CDP-1,2-dianteisopentadecanoylglycerol => CMP + Dianteisopentadecanoylphosphatidylglycerophosphate  (cytosol)

168. isohexadecanoyl-glycerol-3-phosphate O-acyltransferase, EC 2.3.1.15
   Glycerol-3-phosphate + fa6coa => CoA + 1-isohexadecanoyl-sn-glycerol 3-phosphate  (cytosol)

169. isohexadecanoyl-1-acylglycerol-3-phosphate O-acyltransferase, EC 2.3.1.51
   fa6coa + 1-isohexadecanoyl-sn-glycerol 3-phosphate => CoA + 1,2-diisohexadecanoyl-sn-glycerol 3-phosphate  (cytosol)

170. isohexadecanoyl-phosphatidate cytidylyltransferase, EC 2.7.7.41
   CTP + 1,2-diisohexadecanoyl-sn-glycerol 3-phosphate <=> PPi + CDP-1,2-diisohexadecanoylglycerol  (cytosol)

171. isohexadecanoyl-CDPdiacylglycerol-serine O-phosphatidyltransferase, EC 2.7.8.8
   L-Serine + CDP-1,2-diisohexadecanoylglycerol => CMP + H+ + Diisohexadecanoylphosphatidylserine  (cytosol)

172. isohexadecanoyl-CDPdiacylglycerol:sn-glycerol-3-phosphate 3-phosphatidyltransferase, EC 2.7.8.5
   Glycerol-3-phosphate + CDP-1,2-diisohexadecanoylglycerol => CMP + Diisohexadecanoylphosphatidylglycerophosphate  (cytosol)

173. Phospholipase A2 (phosphatidate, n-C14:0) (periplasm), EC 3.1.1.4
   H2O + 1,2-ditetradecanoyl-sn-glycerol 3-phosphate => H+ + Myristic acid + 1-tetradecanoyl-sn-glycerol 3-phosphate  (cytosol)

174. Phospholipase A2 (phosphatidylglycerol, n-C16:0) (periplasm), EC 3.1.1.4
   H2O + Phosphatidylglycerol dihexadecanoyl => H+ + Palmitate + 1-Acyl-sn-glycero-3-phosphoglycerol hexadecanoyl  (cytosol)

175. Lysophospholipase L1 (2-acylglycerophosphoglycerol, n-C16:0) (periplasm), EC 3.1.1.5
   H2O + 1-Acyl-sn-glycero-3-phosphoglycerol hexadecanoyl => H+ + Palmitate + Glycerophosphoglycerol  (cytosol)

176. Lysophospholipase L1 (2-acylglycerophosphoethanolamine, n-C16:0) (periplasm), EC 3.1.1.5
   H2O + 1-Acyl-sn-glycero-3-phosphoethanolamine hexadecanoyl => H+ + Palmitate + Glycerophosphoethanolamine  (cytosol)

177. Lysophospholipase L2 (2-acylglycerophosphoethanolamine, n-C16:0), EC 3.1.1.5
   H2O + 2-Acyl-sn-glycero-3-phosphoethanolamine (n-C16:0) => H+ + Palmitate + Glycerophosphoethanolamine  (cytosol)

178. Phospholipase A1 (phosphatidate, n-C16:0) (periplasm), EC 3.1.1.32
   H2O + 1,2-dihexadecanoyl-sn-glycerol 3-phosphate => H+ + Palmitate + 2-hexadecanoyl-sn-glycerol 3-phosphate  (cytosol)

179. Lysophospholipase L2 (2-acylglycerophosphotidate, n-C16:0), EC 3.1.1.5
   H2O + 2-hexadecanoyl-sn-glycerol 3-phosphate => H+ + Glycerol-3-phosphate + Palmitate  (cytosol)

180. Phospholipase A2 (phosphatidate, n-C16:0) (periplasm), EC 3.1.1.4
   H2O + 1,2-dihexadecanoyl-sn-glycerol 3-phosphate => H+ + Palmitate + 1-hexadecanoyl-sn-glycerol 3-phosphate  (cytosol)

181. Phospholipase A2 (phosphatidate, n-C18:0) (periplasm), EC 3.1.1.4
   H2O + 1,2-dioctadecanoyl-sn-glycerol 3-phosphate => H+ + ocdca + 1-octadecanoyl-sn-glycerol 3-phosphate  (cytosol)

182. Lysophospholipase L1 (2-acylglycerophosphotidate, n-C18:0) (periplasm), EC 3.1.1.5
   H2O + 1-octadecanoyl-sn-glycerol 3-phosphate => H+ + Glycerol-3-phosphate + ocdca  (cytosol)

183. Lysophospholipase L2 (2-acylglycerophosphoglycerol, n-C18:0), EC 3.1.1.5
   H2O + 2-Acyl-sn-glycero-3-phosphoglycerol octadecanoyl => H+ + ocdca + Glycerophosphoglycerol  (cytosol)

184. Phospholipase A2 (phosphatidylglycerol, n-C18:0) (periplasm), EC 3.1.1.4
   H2O + Phosphatidylglycerol dioctadecanoyl => H+ + ocdca + 1-Acyl-sn-glycero-3-phosphoglycerol octadecanoyl  (cytosol)

185. Lysophospholipase L1 (2-acylglycerophosphoglycerol, n-C18:0) (periplasm), EC 3.1.1.5
   H2O + 1-Acyl-sn-glycero-3-phosphoglycerol octadecanoyl => H+ + ocdca + Glycerophosphoglycerol  (cytosol)

186. Lysophospholipase L1 (2-acylglycerophosphoethanolamine, n-C18:0) (periplasm), EC 3.1.1.5
   H2O + H+ + L-2-Lysophosphatidylethanolamine => Glycerophosphoethanolamine + ocdca  (cytosol)

187. Lysophospholipase L1 (2-acylglycerophosphoethanolamine, n-C18:1) (periplasm), EC 3.1.1.5
   H2O + L-2-Lysophosphatidylethanolamine => H+ + Glycerophosphoethanolamine + octadecenoate  (cytosol)

188. 2-acyl-glycerophospho-ethanolamine acyltransferase (n-C18:1), EC 2.3.1.40
   ATP + H+ + octadecenoate + 2-Acyl-sn-glycero-3-phosphoethanolamine octadec-11-enoyl => PPi + AMP + phosphatidylethanolamine dioctadec-11-enoyl  (cytosol)

189. Phospholipase A1 (phosphatidylethanolamine, n-C18:1) (periplasm), EC 3.1.1.32
   H2O + phosphatidylethanolamine dioctadec-11-enoyl => H+ + octadecenoate + 2-Acyl-sn-glycero-3-phosphoethanolamine octadec-11-enoyl  (cytosol)

190. 2-acyl-glycerophospho-glycerol acyltransferase (n-C18:1), EC 2.3.1.40
   ATP + H+ + octadecenoate + 2-Acyl-sn-glycero-3-phosphoglycerol octadec-11-enoyl => PPi + AMP + Phosphatidylglycerol dioctadec-11-enoyl  (cytosol)

191. Phospholipase A1 (phosphatidylglycerol, n-C18:1) (periplasm), EC 3.1.1.32
   H2O + Phosphatidylglycerol dioctadec-11-enoyl => H+ + octadecenoate + 2-Acyl-sn-glycero-3-phosphoglycerol octadec-11-enoyl  (cytosol)

192. fatty-acid-CoA ligase (octadecenoate transport via vectoral Co-A coupling), EC 6.2.1.3
   ATP + CoA + H+ + octadecenoate => PPi + AMP + Octadecenoyl-CoA  (cytosol)

193. Lysophospholipase L2 (2-acylglycerophosphoglycerol, n-C18:1), EC 3.1.1.5
   H2O + 2-Acyl-sn-glycero-3-phosphoglycerol octadec-11-enoyl => H+ + Glycerophosphoglycerol + octadecenoate  (cytosol)

194. Phospholipase A2 (phosphatidylglycerol, n-C18:1) (periplasm), EC 3.1.1.4
   H2O + Phosphatidylglycerol dioctadec-11-enoyl => H+ + octadecenoate + 1-Acyl-sn-glycero-3-phosphoglycerol octadec-11-enoyl  (cytosol)

195. Lysophospholipase L1 (2-acylglycerophosphoglycerol, n-C18:1) (periplasm), EC 3.1.1.5
   H2O + 1-Acyl-sn-glycero-3-phosphoglycerol octadec-11-enoyl => H+ + Glycerophosphoglycerol + octadecenoate  (cytosol)

196. Lysophospholipase L2 (2-acylglycerophosphoethanolamine, n-C18:1), EC 3.1.1.5
   H2O + 2-Acyl-sn-glycero-3-phosphoethanolamine octadec-11-enoyl => H+ + Glycerophosphoethanolamine + octadecenoate  (cytosol)

197. Phospholipase A2 (phosphatidylethanolamine, n-C18:1) (periplasm), EC 3.1.1.4
   H2O + phosphatidylethanolamine dioctadec-11-enoyl => H+ + L-2-Lysophosphatidylethanolamine + octadecenoate  (cytosol)

198. Phosphatidylserine decarboxylase (n-C18:1), EC 4.1.1.65
   2 H+ + phosphatidylserine dioctadec-11-enoyl <=> CO2 + phosphatidylethanolamine dioctadec-11-enoyl  (cytosol)

199. Lysophospholipase L2 (2-acylglycerophosphoethanolamine, n-C18:0), EC 3.1.1.5
   H2O + 2-Acyl-sn-glycero-3-phosphoethanolamine (n-C18:0) => H+ + Glycerophosphoethanolamine + ocdca  (cytosol)

200. 2-acyl-glycerophospho-ethanolamine acyltransferase (n-C16:1), EC 2.3.1.40
   ATP + H+ + hexadecenoate + 2-Acyl-sn-glycero-3-phosphoethanolamine hexadec-9-enoyl => PPi + AMP + phosphatidylethanolamine dihexadec-9enoyl  (cytosol)

201. Phospholipase A1 (phosphatidylethanolamine, n-C16:1) (periplasm), EC 3.1.1.32
   H2O + phosphatidylethanolamine dihexadec-9enoyl => H+ + hexadecenoate + 2-Acyl-sn-glycero-3-phosphoethanolamine hexadec-9-enoyl  (cytosol)

202. 2-acyl-glycerophospho-glycerol acyltransferase (n-C16:1), EC 2.3.1.40
   ATP + H+ + hexadecenoate + 2-Acyl-sn-glycero-3-phosphoglycerol hexadec-9-enoyl => PPi + AMP + Phosphatidylglycerol dihexadec-9-enoyl  (cytosol)

203. Phospholipase A1 (phosphatidylglycerol, n-C16:1) (periplasm), EC 3.1.1.32
   H2O + Phosphatidylglycerol dihexadec-9-enoyl => H+ + hexadecenoate + 2-Acyl-sn-glycero-3-phosphoglycerol hexadec-9-enoyl  (cytosol)

204. fatty-acid-CoA ligase (hexadecenoate transport via vectoral Co-A coupling), EC 6.2.1.3
   ATP + CoA + H+ + hexadecenoate => PPi + AMP + Hexadecenoyl-CoA  (cytosol)

205. Lysophospholipase L2 (2-acylglycerophosphoglycerol, n-C16:1), EC 3.1.1.5
   H2O + 2-Acyl-sn-glycero-3-phosphoglycerol hexadec-9-enoyl => H+ + Glycerophosphoglycerol + hexadecenoate  (cytosol)

206. Phospholipase A2 (phosphatidylglycerol, n-C16:1) (periplasm), EC 3.1.1.4
   H2O + Phosphatidylglycerol dihexadec-9-enoyl => H+ + hexadecenoate + 1-Acyl-sn-glycero-3-phosphoglycerol hexadec-9-enoyl  (cytosol)

207. Lysophospholipase L1 (2-acylglycerophosphoglycerol, n-C16:1) (periplasm), EC 3.1.1.5
   H2O + 1-Acyl-sn-glycero-3-phosphoglycerol hexadec-9-enoyl => H+ + Glycerophosphoglycerol + hexadecenoate  (cytosol)

208. Lysophospholipase L2 (2-acylglycerophosphoethanolamine, n-C16:1), EC 3.1.1.5
   H2O + 2-Acyl-sn-glycero-3-phosphoethanolamine hexadec-9-enoyl => H+ + Glycerophosphoethanolamine + hexadecenoate  (cytosol)

209. Phospholipase A2 (phosphatidylethanolamine, n-C16:1) (periplasm), EC 3.1.1.4
   H2O + phosphatidylethanolamine dihexadec-9enoyl => H+ + hexadecenoate + 1-Acyl-sn-glycero-3-phosphoethanolamine hexadec-9-enoyl  (cytosol)

210. Lysophospholipase L1 (2-acylglycerophosphoethanolamine, n-C16:1) (periplasm), EC 3.1.1.5
   H2O + 1-Acyl-sn-glycero-3-phosphoethanolamine hexadec-9-enoyl => H+ + Glycerophosphoethanolamine + hexadecenoate  (cytosol)

211. Phosphatidylserine decarboxylase (n-C16:1), EC 4.1.1.65
   2 H+ + phosphatidylserine dihexadec-9-enoyl <=> CO2 + phosphatidylethanolamine dihexadec-9enoyl  (cytosol)

212. fatty-acid-CoA ligase (dodecanoate transport via vectoral Co-A coupling), EC 6.2.1.3
   ATP + CoA + H+ + ddca => PPi + AMP + Lauroyl-CoA  (cytosol)

213. Lysophospholipase L1 (2-acylglycerophosphotidate, n-C14:1) (periplasm), EC 3.1.1.5
   H2O + 1-tetradec-7-enoyl-sn-glycerol 3-phosphate => H+ + Glycerol-3-phosphate + tetradecenoate  (cytosol)

214. 2-acyl-glycerophospho-ethanolamine acyltransferase (n-C14:1), EC 2.3.1.40
   ATP + H+ + tetradecenoate + 2-Acyl-sn-glycero-3-phosphoethanolamine tetradec-7-enoyl => PPi + AMP + phosphatidylethanolamine ditetradec-7-enoyl  (cytosol)

215. Phospholipase A1 (phosphatidylethanolamine, n-C14:1) (periplasm), EC 3.1.1.32
   H2O + phosphatidylethanolamine ditetradec-7-enoyl => H+ + tetradecenoate + 2-Acyl-sn-glycero-3-phosphoethanolamine tetradec-7-enoyl  (cytosol)

216. 2-acyl-glycerophospho-glycerol acyltransferase (n-C14:1), EC 2.3.1.40
   ATP + H+ + tetradecenoate + 2-Acyl-sn-glycero-3-phosphoglycerol tetradec-7-enoyl => PPi + AMP + Phosphatidylglycerol ditetradec-7-enoyl  (cytosol)

217. Phospholipase A1 (phosphatidylglycerol, n-C14:1) (periplasm), EC 3.1.1.32
   H2O + Phosphatidylglycerol ditetradec-7-enoyl => H+ + tetradecenoate + 2-Acyl-sn-glycero-3-phosphoglycerol tetradec-7-enoyl  (cytosol)

218. fatty-acid-CoA ligase (tetradecenoate transport via vectoral Co-A coupling), EC 6.2.1.3
   ATP + CoA + H+ + tetradecenoate => PPi + AMP + Tetradecenoyl-CoA  (cytosol)

219. Lysophospholipase L2 (2-acylglycerophosphoglycerol, n-C14:1), EC 3.1.1.5
   H2O + 2-Acyl-sn-glycero-3-phosphoglycerol tetradec-7-enoyl => H+ + Glycerophosphoglycerol + tetradecenoate  (cytosol)

220. Phospholipase A2 (phosphatidylglycerol, n-C14:1) (periplasm), EC 3.1.1.4
   H2O + Phosphatidylglycerol ditetradec-7-enoyl => H+ + tetradecenoate + 1-Acyl-sn-glycero-3-phosphoglycerol tetradec-7-enoyl  (cytosol)

221. Lysophospholipase L1 (2-acylglycerophosphoglycerol, n-C14:1) (periplasm), EC 3.1.1.5
   H2O + 1-Acyl-sn-glycero-3-phosphoglycerol tetradec-7-enoyl => H+ + Glycerophosphoglycerol + tetradecenoate  (cytosol)

222. Lysophospholipase L2 (2-acylglycerophosphoethanolamine, n-C14:1), EC 3.1.1.5
   H2O + 2-Acyl-sn-glycero-3-phosphoethanolamine tetradec-7-enoyl => H+ + Glycerophosphoethanolamine + tetradecenoate  (cytosol)

223. Phospholipase A2 (phosphatidylethanolamine, n-C14:1) (periplasm), EC 3.1.1.4
   H2O + phosphatidylethanolamine ditetradec-7-enoyl => H+ + tetradecenoate + 1-Acyl-sn-glycero-3-phosphoethanolamine tetradec-7-enoyl  (cytosol)

224. Lysophospholipase L1 (2-acylglycerophosphoethanolamine, n-C14:1) (periplasm), EC 3.1.1.5
   H2O + 1-Acyl-sn-glycero-3-phosphoethanolamine tetradec-7-enoyl => H+ + Glycerophosphoethanolamine + tetradecenoate  (cytosol)

225. Phosphatidylserine decarboxylase (n-C14:1), EC 4.1.1.65
   2 H+ + phosphatidylserine ditetradec-7-enoyl <=> CO2 + phosphatidylethanolamine ditetradec-7-enoyl  (cytosol)

226. CDP-diacylglycerol synthetase (n-C18:1), EC 2.7.7.41
   CTP + 1,2-dioctadec-11-enoyl-sn-glycerol 3-phosphate <=> PPi + CDP-1,2-dioctadec-11-enoylglycerol  (cytosol)

227. Phosphatidylserine syntase (n-C18:1), EC 2.7.8.8
   L-Serine + CDP-1,2-dioctadec-11-enoylglycerol => CMP + H+ + phosphatidylserine dioctadec-11-enoyl  (cytosol)

228. Phospholipase A1 (phosphatidate, n-C18:1) (periplasm), EC 3.1.1.32
   H2O + 1,2-dioctadec-11-enoyl-sn-glycerol 3-phosphate => H+ + octadecenoate + 2-octadec-11-enoyl-sn-glycerol 3-phosphate  (cytosol)

229. Lysophospholipase L2 (2-acylglycerophosphotidate, n-C18:1), EC 3.1.1.5
   H2O + 2-octadec-11-enoyl-sn-glycerol 3-phosphate => H+ + Glycerol-3-phosphate + octadecenoate  (cytosol)

230. Phospholipase A2 (phosphatidate, n-C18:1) (periplasm), EC 3.1.1.4
   H2O + 1,2-dioctadec-11-enoyl-sn-glycerol 3-phosphate => H+ + octadecenoate + 1-octadec-11-enoyl-sn-glycerol 3-phosphate  (cytosol)

231. CDP-diacylglycerol synthetase (n-C16:1), EC 2.7.7.41
   CTP + 1,2-dihexadec-9-enoyl-sn-glycerol 3-phosphate <=> PPi + CDP-1,2-dihexadec-9-enoylglycerol  (cytosol)

232. Phosphatidylserine syntase (n-C16:1), EC 2.7.8.8
   L-Serine + CDP-1,2-dihexadec-9-enoylglycerol => CMP + H+ + phosphatidylserine dihexadec-9-enoyl  (cytosol)

233. Phospholipase A1 (phosphatidate, n-C16:1) (periplasm), EC 3.1.1.32
   H2O + 1,2-dihexadec-9-enoyl-sn-glycerol 3-phosphate => H+ + hexadecenoate + 2-hexadec-9-enoyl-sn-glycerol 3-phosphate  (cytosol)

234. Lysophospholipase L2 (2-acylglycerophosphotidate, n-C16:1), EC 3.1.1.5
   H2O + 2-hexadec-9-enoyl-sn-glycerol 3-phosphate => H+ + Glycerol-3-phosphate + hexadecenoate  (cytosol)

235. Phospholipase A2 (phosphatidate, n-C16:1) (periplasm), EC 3.1.1.4
   H2O + 1,2-dihexadec-9-enoyl-sn-glycerol 3-phosphate => H+ + hexadecenoate + 1-hexadec-9-enoyl-sn-glycerol 3-phosphate  (cytosol)

236. CDP-diacylglycerol synthetase (n-C14:1), EC 2.7.7.41
   CTP + 1,2-ditetradec-7-enoyl-sn-glycerol 3-phosphate <=> PPi + CDP-1,2-ditetradec-7-enoylglycerol  (cytosol)

237. Phosphatidylserine syntase (n-C14:1), EC 2.7.8.8
   L-Serine + CDP-1,2-ditetradec-7-enoylglycerol => CMP + H+ + phosphatidylserine ditetradec-7-enoyl  (cytosol)

238. Phospholipase A1 (phosphatidate, n-C14:1) (periplasm), EC 3.1.1.32
   H2O + 1,2-ditetradec-7-enoyl-sn-glycerol 3-phosphate => H+ + tetradecenoate + 2-tetradec-7-enoyl-sn-glycerol 3-phosphate  (cytosol)

239. Lysophospholipase L2 (2-acylglycerophosphotidate, n-C14:1), EC 3.1.1.5
   H2O + 2-tetradec-7-enoyl-sn-glycerol 3-phosphate => H+ + Glycerol-3-phosphate + tetradecenoate  (cytosol)

240. Phospholipase A2 (phosphatidate, n-C14:1) (periplasm), EC 3.1.1.4
   H2O + 1,2-ditetradec-7-enoyl-sn-glycerol 3-phosphate => H+ + tetradecenoate + 1-tetradec-7-enoyl-sn-glycerol 3-phosphate  (cytosol)

241. Phospholipase A1 (phosphatidate, n-C12:0) (periplasm), EC 3.1.1.32
   H2O + 1,2-didodecanoyl-sn-glycerol 3-phosphate => H+ + ddca + 2-dodecanoyl-sn-glycerol 3-phosphate  (cytosol)

242. Lysophospholipase L2 (2-acylglycerophosphotidate, n-C12:0), EC 3.1.1.5
   H2O + 2-dodecanoyl-sn-glycerol 3-phosphate => H+ + Glycerol-3-phosphate + ddca  (cytosol)

243. Phospholipase A2 (phosphatidate, n-C12:0) (periplasm), EC 3.1.1.4
   H2O + 1,2-didodecanoyl-sn-glycerol 3-phosphate => H+ + ddca + 1-dodecanoyl-sn-glycerol 3-phosphate  (cytosol)

244. Lysophospholipase L2 (2-acylglycerophosphoglycerol, n-C12:0), EC 3.1.1.5
   H2O + 2-Acyl-sn-glycero-3-phosphoglycerol dodecanoyl => H+ + ddca + Glycerophosphoglycerol  (cytosol)

245. Phospholipase A2 (phosphatidylglycerol, n-C12:0) (periplasm), EC 3.1.1.4
   H2O + Phosphatidylglycerol didodecanoyl => H+ + ddca + 1-Acyl-sn-glycero-3-phosphoglycerol dodecanoyl  (cytosol)

246. Lysophospholipase L1 (2-acylglycerophosphoglycerol, n-C12:0) (periplasm), EC 3.1.1.5
   H2O + 1-Acyl-sn-glycero-3-phosphoglycerol dodecanoyl => H+ + ddca + Glycerophosphoglycerol  (cytosol)

247. Lysophospholipase L1 (2-acylglycerophosphoethanolamine, n-C12:0) (periplasm), EC 3.1.1.5
   H2O + 1-Acyl-sn-glycero-3-phosphoethanolamine dodecanoyl => H+ + Glycerophosphoethanolamine + ddca  (cytosol)

248. Lysophospholipase L2 (2-acylglycerophosphoethanolamine, n-C12:0), EC 3.1.1.5
   H2O + 2-Acyl-sn-glycero-3-phosphoethanolamine dodecanoyl => H+ + Glycerophosphoethanolamine + ddca  (cytosol)

249. ribonucleoside-triphosphate reductase (CTP) (flavodoxin)
   CTP + flavodoxin (reduced) <=> H2O + dCTP + flavodoxin (oxidized)  (cytosol)

250. flavodoxin reductase (NADPH), EC 1.18.1.2
   NADPH + H+ + flavodoxin (oxidized) <=> NADP + flavodoxin (reduced)  (cytosol)

251. ribonucleoside-triphosphate reductase (ATP) (flavodoxin)
   ATP + flavodoxin (reduced) <=> H2O + dATP + flavodoxin (oxidized)  (cytosol)

252. rxn90003, EC 2.7.2.3
   H+ + dATP + 3-Phosphoglycerate <=> dADP + 1,3-Bisphospho-D-glycerate  (cytosol)

253. rxn90002, EC 2.7.2.3
   H+ + 3-Phosphoglycerate + dGTP <=> 1,3-Bisphospho-D-glycerate + dGDP  (cytosol)

254. phosphopantothenate-cysteine ligase, EC 6.3.2.5
   CTP + L-Cysteine + 4-phosphopantothenate => Phosphate + H+ + CDP + (R)-4'-Phosphopantothenoyl-L-cysteine  (cytosol)

255. (S)-2-Aceto-2-hydroxybutanoate pyruvate-lyase (carboxylating), EC 2.2.1.6
   2-Oxobutyrate + 2-Hydroxyethyl-ThPP => TPP + 2-Aceto-2-hydroxybutanoate  (cytosol)

256. D-xylulose-5-phosphate:thiamin diphosphate, EC 2.2.1.1, 2.2.1.3
   TPP + D-Xylulose5-phosphate <=> Glyceraldehyde3-phosphate + 2-(1,2-Dihydroxyethyl)-TPP  (cytosol)

257. D-Sedoheptulose-7-phosphate:thiamin diphosphate, EC 2.2.1.1
   TPP + Sedoheptulose7-phosphate <=> ribose-5-phosphate + 2-(1,2-Dihydroxyethyl)-TPP  (cytosol)

258. thiamin diphosphatase, extracellular, EC 3.1.3.2
   2 H2O + TPP => 2 Phosphate + 2 H+ + Thiamin  (cytosol)

259. Taurodeoxycholate amidohydrolase, EC 3.5.1.24
   H2O + Taurodeoxycholate <=> Taurine + Deoxycholate  (cytosol)

260. D-Mannose-6-phosphate ketol-isomerase, EC 5.3.1.8
   D-mannose-6-phosphate <=> D-fructose-6-phosphate  (cytosol)

261. Pyrophosphate:D-fructose-6-phosphate 1-phosphotransferase, EC 2.7.1.90
   PPi + D-fructose-6-phosphate => Phosphate + H+ + D-fructose-1,6-bisphosphate  (cytosol)

262. D-Glucose-6-phosphate ketol-isomerase, EC 5.3.1.9
   D-glucose-6-phosphate <=> D-fructose-6-phosphate  (cytosol)

263. trans-1,2-dihydrobenzene-1,2-diol:NADP+ oxidoreductase, EC 1.3.1.20
   NADP + trans-1,2-Dihydrobenzene-1,2-diol => NADPH + H+ + Catechol  (cytosol)

264. Glycerophosphodiester glycerophosphohydrolase, EC 3.1.4.46
   H2O + Glycerophosphodiester => Alcohol + Glycerol-3-phosphate  (cytosol)

265. thiol-containing-reductant:hydroperoxide oxidoreductase, EC 1.11.1.15
   H2O + Alcohol + R-S-S-R => 2 RSH + ROOH  (cytosol)

266. thiol-containing-reductant:hydroperoxide oxidoreductase, EC 1.11.1.15
   2 RSH + ROOH <=> H2O + ROH + R-S-S-R  (cytosol)

267. Glycerone phosphate phosphohydrolase (alkaline optimum), EC 3.1.3.1
   H2O + Glycerone-phosphate => Phosphate + H+ + Glycerone  (cytosol)

268. Dethiobiotin:sulfur sulfurtransferase, EC 2.8.1.6
   2 S + Dethiobiotin => BIOT + H2S  (cytosol)

269. Biotin:apo-[acetyl-CoA:carbondioxide ligase (ADP-forming)] ligase, EC 6.3.4.15
   ATP + H+ + BIOT + Apo-[acetyl-CoA carboxylase] => PPi + AMP + Holo-[acetyl-CoA carboxylase]  (cytosol)

270. protein N6-(octanoyl)lysine:sulfur sulfurtransferase, EC 2.8.1.8
   2 S-Adenosyl-L-methionine + 2 H2S + Protein N6-(octanoyl)lysine => 2 L-Methionine + 2 5'-Deoxyadenosine + Protein N6-(lipoyl)lysine  (cytosol)

271. Formate acetyltransferase-glycine, EC 1.97.1.4
   S-Adenosyl-L-methionine + Dihydroflavodoxin + [Formate C-acetyltransferase]-glycine <=> L-Methionine + 5'-Deoxyadenosine + Flavodoxin semiquinone + [Formate C-acetyltransferase]-glycin-2-yl radical  (cytosol)

272. sn-Glycero-3-phospho-1-inositol glycerophosphohydrolase, EC 3.1.4.44, 3.1.4.46
   H2O + sn-glycero-3-Phospho-1-inositol => Glycerol-3-phosphate + L-Inositol  (cytosol)

273. S-(5-deoxy-D-ribos-5-yl)-L-homocysteine homocysteine-lyase, EC 4.4.1.21
   H2O + S-Ribosylhomocysteine => D-Ribose + Homocysteine  (cytosol)

274. Cellobiose 2-epimerase, EC 5.1.3.11
   CELB <=> D-Glucosyl-D-mannose  (cytosol)

275. alpha-D-Glucosiduronate glucuronohydrolase, EC 3.2.1.139
   H2O + alpha-D-Glucuronoside => Alcohol + Glucuronate  (cytosol)

276. Bilirubin beta-diglucuronide glucuronosohydrolase, EC 1.-.-.-, 3.2.1.31
   2 H2O + 6 H+ + Bilirubin-bisglucuronoside + Donor <=> 2 Glucuronate + D-Urobilinogen + Oxidized donor  (cytosol)

277. Lactose 6-phosphate galactohydrolase, EC 3.2.1.23
   H2O + Lactose-6-phosphate => Phosphate + H+ + LACT  (cytosol)

278. Lactose galactohydrolase, EC 3.2.1.108, 3.2.1.23
   H2O + LACT => D-Glucose + Galactose  (cytosol)

279. xylose isomerase, EC 5.3.1.5
   D-Glucose <=> D-Fructose  (cytosol)

280. ATP:D-fructose 6-phosphotransferase, EC 2.7.1.1, 2.7.1.4
   ATP + D-Fructose => ADP + D-fructose-6-phosphate  (cytosol)

281. Amylomaltase (maltohexaose), EC 2.4.1.25
   Maltose + Maltohexaose <=> D-Glucose + Maltoheptaose  (cytosol)

282. Glucokinase, EC 2.7.1.2
   ATP + D-Glucose => ADP + beta-D-Glucose 6-phosphate  (cytosol)

283. beta-glucosidase (methyl-alpha-D-glucoside), EC 3.2.1.21
   H2O + alpha-Methyl-D-glucoside <=> D-Glucose + Methanol  (cytosol)

284. beta-glucosidase, EC 3.2.1.21
   H2O + beta-Methylglucoside <=> D-Glucose + Methanol  (cytosol)

285. Protein-L-glutamate-O4-methyl-ester acylhydrolase, EC 3.1.1.61
   H2O + Protein glutamate methyl ester <=> H+ + Methanol + Protein glutamate  (cytosol)

286. S-Adenosyl-L-methionine:protein-L-glutamate O-methyltransferase, EC 2.1.1.80
   S-Adenosyl-L-methionine + Protein glutamate => S-Adenosyl-homocysteine + Protein glutamate methyl ester  (cytosol)

287. uroporphyrinogen methyltransferase, EC 2.1.1.107
   2 S-Adenosyl-L-methionine + UroporphyrinogenIII <=> 2 S-Adenosyl-homocysteine + 4 H+ + Sirohydrochlorin  (cytosol)

288. sirohydrochlorin ferrochelatase
   Fe2+ + Sirohydrochlorin <=> 2 H+ + Siroheme  (cytosol)

289. aldose-1-epimerase, EC 5.1.3.3
   beta D-Galactose <=> Galactose  (cytosol)

290. N-Acyl-O-acetylneuraminate O-acetylesterase, EC 3.1.1.53
   H2O + N-Acetyl-O-acetylneuraminate => Acetate + H+ + Neu5Ac  (cytosol)

291. 3-Hydroxy-2-methylpropanoate:NAD+ oxidoreductase, EC 1.1.1.31, 1.1.1.35
   NADH + H+ + 3-Oxo-2-methylpropanoate => NAD + 3-Hydroxyisobutyrate  (cytosol)

292. Pyrimidine-5'-nucleotide phosphoribo(deoxyribo)hydrolase, EC 3.2.2.10
   H2O + Pyrimidine 5'-nucleotide => 3 H+ + ribose-5-phosphate + Pyrimidine  (cytosol)

293. Purine nucleoside:orthophosphate ribosyltransferase, EC 2.4.2.1
   Phosphate + H+ + Nebularine <=> Purine + Ribose 1-phosphate  (cytosol)

294. Shikimate:NADP+ 5-oxidoreductase, EC 1.1.1.25
   NADPH + H+ + 5-Dehydroshikimate => NADP + Shikimate  (cytosol)

295. (R)-10-Hydroxystearate 10-hydro-lyase, EC 4.2.1.53
   H2O + Oleate => (R)-10-Hydroxystearate  (cytosol)

296. D-O-Phosphoserine phosphohydrolase, EC 3.1.3.3
   H2O + D-O-Phosphoserine => Phosphate + H+ + D-Serine  (cytosol)

297. dTDPglucose 4-epimerase, EC 5.1.3.2
   dTDPglucose <=> dTDP-galactose  (cytosol)

298. 2-Acetolactate methylmutase, EC 5.4.99.3, 1.1.1.86
   2-Oxo-3-hydroxyisovalerate => ALCTT  (cytosol)

299. 3'-Ribonucleotide phosphohydrolase, EC 3.1.3.6
   H2O + 3'-Ribonucleotide => Phosphate + H+ + Ribonucleoside  (cytosol)

300. N,N-dimethylaniline,NADPH:oxygen oxidoreductase(N-oxide-forming), EC 1.14.13.8
   NADPH + O2 + H+ + N,N-Dimethylaniline => H2O + NADP + N,N-Dimethylaniline N-oxide  (cytosol)

301. Nucleoside-2',3'-cyclic-phosphate 3'-nucleotidohydrolase, EC 3.1.4.16
   H2O + 2',3'-Cyclic nucleotide => Nucleoside 3'-phosphate  (cytosol)

302. Galactosylglycerol galactohydrolase, EC 3.2.1.23
   H2O + Galactosylglycerol => Glycerol + Galactose  (cytosol)

303. (S,S)-Butane-2,3-diol:NAD+ oxidoreductase, EC 1.1.1.76
   NAD + (S,S)-2,3-Butanediol <=> NADH + H+ + (S)-Acetoin  (cytosol)

304. Digalactosylceramide galactohydrolase, EC 3.2.1.22
   H2O + Digalactosylceramide => Galactose + Cerebroside  (cytosol)

305. L-Glutaminyl-peptide gamma-gluramyltransferase (cyclizing), EC 2.3.2.5
   H+ + L-Glutaminyl-peptide => NH3 + 5-Oxoprolyl-peptide  (cytosol)

306. N-Acetylmuramoyl-Ala amidohydrolase, EC 3.5.1.28
   H2O + N-Acetylmuramoyl-Ala <=> L-Alanine + N-Acetyl-D-muramoate  (cytosol)

307. N-Acetylmuramoyl-Ala amidohydrolase, EC 3.5.1.28
   H2O + N-Acetylmuramoyl-Ala <=> L-Alanine + N-Acetylmuramate  (cytosol)

308. O-Succinylbenzoyl-CoA 1,4-dihydroxy-2-naphthoate-lyase, EC 4.1.3.36
   Succinylbenzoyl-CoA => CoA + 1-4-Dihydroxy-2-naphthoate  (cytosol)

309. Trihexosylceramide N-acetylhexosaminohydrolase, EC 3.2.1.52
   H2O + Globoside => N-Acetyl-D-chondrosamine + Trihexosylceramide  (cytosol)

310. 3-Phospho-D-erythronate hydro-lyase, EC 4.2.1.11
   3-Phospho-D-erythronate <=> H2O + Phosphoenol-4-deoxy-3-tetrulosonate  (cytosol)

311. (S)-4-Amino-5-oxopentanoate:NADP+ 5-oxidoreductase, EC 1.2.1.41
   NADP + Phosphate + L-Glutamate1-semialdehyde <=> NADPH + L-Glutamyl 1-phosphate  (cytosol)

312. 1-methyl-4-phenyl-1,2,3,6-tetrahydropyridine,NADPH:oxygen, EC 1.14.13.8
   O2 + Methane + MPTP => Methanol + 1-Methyl-4-phenyl-1,2,3,6-tetrahydropyridine N-oxide  (cytosol)

313. UDPgalactose:beta-D-galactosyl-1,4-N-acetyl-D-glucosamine, EC 2.4.1.87
   UDP-galactose + N-Acetyllactosamine <=> UDP + alpha-D-Galactosyl-1,3-beta-D-galactosyl-1,4-N-acetyl-D-glucosamine  (cytosol)

314. UDPgalactose:beta-D-galactosyl-beta-1,4-N-acetyl-D-glucosaminyl-, EC 2.4.1.87
   UDP-galactose + beta-D-Galactosyl-beta-1,4-N-acetyl-D-glucosaminylglycopeptide <=> UDP + alpha-D-Galactosyl-1,3-D-galactosylbeta-1,4-N-acetyglucosaminyl- glycopeptide  (cytosol)

315. ATP:L-methione S-adenosyltransferase, EC 2.5.1.6
   H2O + ATP + Selenomethionine <=> Phosphate + PPi + Se-Adenosylselenomethionine  (cytosol)

316. dTDP-6-deoxy-L-mannose:NADP+ 4-oxidoreductase, EC 1.1.1.133
   NADPH + H+ + GDP-4-oxo-L-rhamnose => NADP + GDP-L-rhamnose  (cytosol)

317. rxn03282, EC 1.1.1.1
   NAD + 5beta-Cholestane-3alpha,7alpha,26-triol <=> NADH + H+ + 3alpha,7alpha-Dihydroxy-5beta-cholestan-26-al  (cytosol)

318. ATP:adenylylsulfate 3'-phosphotransferase, EC 2.7.1.25
   ATP + Adenylylselenate <=> ADP + H+ + 3'-Phosphoadenylylselenate  (cytosol)

319. Bilirubin beta-diglucuronide glucuronosohydrolase, EC 3.2.1.31
   2 H2O + 4 H+ + Bilirubin-bisglucuronoside => 2 Glucuronate + D-Urobilinogen  (cytosol)

320. Undecaprenyl-diphospho-N-acetylmuramoyl-(N-acetylglucosamine)-, EC 6.3.1.2
   ATP + NH3 + Undecaprenyl-diphospho-N-acetylmuramoyl--N-acetylglucosamine-L-ala-D-glu-meso-2-6-diaminopimeloyl-D-ala-D-ala => ADP + Phosphate + H+ + Undecaprenyl-diphospho-N-acetylmuramoyl-(N-acetylglucosamine)-L-alanyl-D-glutaminyl-meso-2,6-diaminopimeloyl-D-alanyl-D-alanine  (cytosol)

321. Gal-beta1->3GalNAc-beta1->4Gal-beta1->4Glc-beta1->1'Cer, EC 3.2.1.23
   H2O + GA1 => Galactose + GA2  (cytosol)

322. beta-D-Galactosyl-1,4-beta-D-glucosylceramide, EC 3.2.1.52
   H2O + GA2 => N-Acetyl-D-chondrosamine + LacCer  (cytosol)

323. Acylneuraminyl hydrolase, EC 3.2.1.18
   H2O + GQ1 => Neu5Ac + GT1b  (cytosol)

324. rxn03467, EC 3.2.1.18
   H2O + GT1b => Neu5Ac + GD1b  (cytosol)

325. rxn03548, EC 1.1.1.1
   trans-3-Chloro-2-propene-1-ol => 2 H+ + 3-Chloroallyl aldehyde  (cytosol)

326. rxn03549, EC 1.1.1.1
   cis-3-Chloro-2-propene-1-ol => 2 H+ + 3-Chloroallyl aldehyde  (cytosol)

327. 2-Hydroxy-5-methyl-cis,cis-muconic semialdehyde formylhydrolase, EC 3.7.1.9
   H2O + 2-Hydroxy-5-methyl-cis,cis-muconic semialdehyde => Formate + H+ + 2-Oxohex-trans-4-enoate  (cytosol)

328. Formyl-L-methionyl peptide amidohydrolase, EC 3.5.1.88
   H2O + Formyl-L-methionyl peptide <=> Formate + H+ + Methionyl peptide  (cytosol)

329. beta-D-Galactopyranosyl-(13)-N-acetyl-D-hexosamine:phosphate, EC 2.4.1.211
   Phosphate + H+ + Lacto-N-biose <=> N-Acetyl-D-glucosamine + D-Galactose 1-phosphate  (cytosol)

330. ATP:N-acetyl-D-glucosamine 1-phosphotransferase, EC 2.7.1.162
   ATP + N-Acetyl-D-glucosamine <=> ADP + N-Acetyl-D-glucosamine1-phosphate  (cytosol)

331. N-acetyl-D-glucosamine 1-phosphatase (periplasm), EC 3.1.3.10
   H2O + N-Acetyl-D-glucosamine1-phosphate => Phosphate + H+ + N-Acetyl-D-glucosamine  (cytosol)

332. D-galactose 1-phosphatase, EC 3.1.3.10
   H2O + D-Galactose 1-phosphate => Phosphate + H+ + Galactose  (cytosol)

333. rxn04286
   dTDP-4-oxo-6-deoxy-D-glucose <=> dTDP-3-oxo-6-deoxy-D-glucose  (cytosol)

334. rxn04866, EC 1.1.1.271
   NADPH + H+ + GDP-4-keto-6-L-deoxygalactose => NADP + GDP-L-fucose  (cytosol)

335. L-iditol:NAD+ 2-oxidoreductase, EC 1.1.1.14
   NADH + H+ + L-Sorbose => NAD + L-Iditol  (cytosol)

336. di-trans,poly-cis-decaprenyl-diphosphate:isopentenyl-diphosphate, EC 2.5.1.31
   Isopentenyldiphosphate + all trans Decaprenyl diphosphate => PPi + Bactoprenyl diphosphate  (cytosol)

337. murein polymerizing transglycosylase 2 (three linked units)
   Undecaprenyl-diphospho-N-acetylmuramoyl--N-acetylglucosamine-L-ala-D-glu-meso-2-6-diaminopimeloyl-D-ala-D-ala + two linked disacharide pentapeptide murein units (uncrosslinked, middle of chain) <=> Bactoprenyl diphosphate + three linked disacharide pentapeptide murein units (uncrosslinked, middle of chain)  (cytosol)

338. murein crosslinking transpeptidase 1A:(A2pm->D-ala) (periplasm)
   three linked disacharide pentapeptide murein units (uncrosslinked, middle of chain) <=> 2 D-Alanine + three disacharide linked murein units (pentapeptide crosslinked tetrapeptide (A2pm->D-ala) tetrapeptide corsslinked tetrapeptide (A2pm->D-ala)) (middle of chain)  (cytosol)

339. murein D,D-carboxypeptidase (murein5px4p) (periplasm), EC 3.4.16.4
   H2O + two disacharide linked murein units, pentapeptide crosslinked tetrapeptide (A2pm->D-ala) (middle of chain) <=> D-Alanine + two disacharide linked murein units, tetrapeptide corsslinked tetrapeptide (A2pm->D-ala) (middle of chain)  (cytosol)

340. murein D,D-carboxypeptidase (murein5px4px4p) (periplasm), EC 3.4.16.4
   H2O + three disacharide linked murein units (pentapeptide crosslinked tetrapeptide (A2pm->D-ala) tetrapeptide corsslinked tetrapeptide (A2pm->D-ala)) (middle of chain) <=> D-Alanine + three disacharide linked murein units (tetrapeptide crosslinked tetrapeptide (A2pm->D-ala) & tetrapeptide corsslinked tetrapeptide (A2pm->D-ala)) (middle of chain)  (cytosol)

341. murein D,D-carboxypeptidase (murein5p5p) (periplasm), EC 3.4.16.4
   H2O + two linked disacharide pentapeptide murein units (uncrosslinked, middle of chain) <=> D-Alanine + two linked disacharide pentapeptide and tetrapeptide murein units (uncrosslinked, middle of chain)  (cytosol)